Complex: Predicted complex BCAT1-MORN5
Organism: Homo sapiens
Complex Portal accession: CPX-16285

Components:
BCAT1 (Branched-chain-amino-acid aminotransferase, cytosolic, UniProt P54687)
MORN5 (MORN repeat-containing protein 5, UniProt Q5VZ52)

hu.MAP: huMAP3_02058.1
Evidence: machine learning method evidence used in automatic assertion (ECO:0008004)